Araha.5599s0009 targets
Arabidopsis halleri, PlantRegMap

Method: promoter scan with the factor's binding motif, no further support

Genes with the motif in their promoter (381):
Araha.2648s0001, Araha.7363s0004, Araha.9900s0001, Araha.2912s0006, Araha.2321s0002, Araha.0146s0002, Araha.19031s0001, Araha.2452s0005, Araha.3141s0002, Araha.24559s0001, Araha.1947s0006, Araha.13567s0006, Araha.53962s0002, Araha.67639s0001, Araha.2190s0005, Araha.16829s0003, Araha.10683s0002, Araha.11756s0237, Araha.2131s0001, Araha.6726s0005, Araha.47465s0003, Araha.21214s0001, Araha.15394s0001, Araha.29876s0001, Araha.29107s0001,
Araha.1610s0007, Araha.12673s0001, Araha.13525s0016, Araha.3141s0001, Araha.0971s0021, Araha.27367s0001, Araha.67904s0001, Araha.5927s0002, Araha.0971s0002, Araha.2017s0002, Araha.6808s0003, Araha.1787s0005, Araha.2611s0002, Araha.0364s0001, Araha.63584s0001, Araha.9097s0002, Araha.24682s0001, Araha.8207s0001, Araha.6418s0002, Araha.5820s0002, Araha.8974s0006, Araha.7025s0005, Araha.33603s0001, Araha.27482s0002, Araha.18217s0003,
Araha.4507s0022, Araha.10590s0007, Araha.13230s0003, Araha.7802s0023, Araha.3403s0024, Araha.28943s0003, Araha.25200s0001, Araha.7166s0002, Araha.11396s0002, Araha.6970s0013, Araha.18459s0022, Araha.31801s0002, Araha.3539s0020, Araha.3702s0008, Araha.16557s0002, Araha.5389s0005, Araha.1089s0015, Araha.17616s0001, Araha.2084s0006, Araha.22181s0001, Araha.5855s0003, Araha.10136s0004, Araha.16136s0005, Araha.36297s0006, Araha.12163s0001,
Araha.4262s0001, Araha.5540s0009, Araha.5271s0004, Araha.4229s0015, Araha.58130s0001, Araha.23599s0001, Araha.38372s0006, Araha.61114s0001, Araha.51735s0002, Araha.14772s0001, Araha.18459s0004, Araha.24038s0001, Araha.32575s0002, Araha.4063s0001, Araha.0138s0016, Araha.6262s0004, Araha.10656s0003, Araha.38916s0003, Araha.12821s0001, Araha.2210s0006, Araha.8488s0007, Araha.7612s0006, Araha.14926s0003, Araha.12824s0004, Araha.25099s0006,
Araha.4860s0016, Araha.5421s0004, Araha.56703s0001, Araha.10305s0002, Araha.2561s0012, Araha.2687s0001, Araha.24225s0001, Araha.3495s0008, Araha.2234s0005, Araha.10763s0001, Araha.8689s0001, Araha.10872s0002, Araha.5184s0005, Araha.11735s0006, Araha.3362s0006, Araha.61164s0001, Araha.1089s0016, Araha.25051s0007, Araha.26665s0001, Araha.45289s0001, Araha.22099s0002, Araha.12315s0001, Araha.11312s0006, Araha.6810s0002, Araha.12057s0003,
Araha.71473s0001, Araha.43260s0001, Araha.3091s0011, Araha.46914s0001, Araha.34838s0002, Araha.1929s0003, Araha.57891s0001, Araha.4747s0003, Araha.13525s0015, Araha.51150s0001, Araha.15242s0001, Araha.4299s0003, Araha.14387s0015, Araha.1164s0002, Araha.4531s0027, Araha.1503s0012, Araha.35580s0011, Araha.2977s0010, Araha.48576s0001, Araha.1373s0004, Araha.11630s0022, Araha.39644s0001, Araha.22514s0005, Araha.0971s0015, Araha.4041s0001,
Araha.11756s0409, Araha.43982s0007, Araha.3202s0011, Araha.19064s0001, Araha.65387s0006, Araha.8614s0009, Araha.6780s0003, Araha.0525s0008, Araha.0303s0006, Araha.29161s0005, Araha.3451s0022, Araha.39335s0003, Araha.19245s0003, Araha.33049s0007, Araha.26942s0007, Araha.12605s0010, Araha.46314s0002, Araha.58911s0001, Araha.38704s0001, Araha.34838s0003, Araha.0971s0022, Araha.12619s0011, Araha.6332s0002, Araha.3468s0001, Araha.7988s0003,
Araha.30828s0007, Araha.3403s0001, Araha.53898s0001, Araha.11356s0002, Araha.15705s0010, Araha.10283s0004, Araha.54390s0001, Araha.1512s0004, Araha.0550s0016, Araha.15729s0001, Araha.1445s0002, Araha.9540s0007, Araha.14898s0002, Araha.5366s0012, Araha.4931s0005, Araha.34599s0002, Araha.15432s0002, Araha.41871s0002, Araha.10723s0008, Araha.5006s0012, Araha.46068s0002, Araha.11664s0010, Araha.0773s0005, Araha.1832s0009, Araha.35607s0012,
Araha.6970s0017, Araha.0632s0028, Araha.51735s0003, Araha.10656s0010, Araha.4168s0001, Araha.48198s0001, Araha.24841s0004, Araha.2446s0001, Araha.6292s0004, Araha.2124s0003, Araha.0018s0026, Araha.24867s0004, Araha.52807s0001, Araha.3556s0005, Araha.31329s0003, Araha.11756s0146, Araha.14757s0006, Araha.13672s0015, Araha.17390s0007, Araha.11756s0410, Araha.38915s0003, Araha.13692s0009, Araha.10628s0003, Araha.12666s0002, Araha.16923s0002,
Araha.13672s0016, Araha.3365s0027, Araha.10371s0012, Araha.10139s0011, Araha.7279s0007, Araha.17080s0004, Araha.63847s0001, Araha.2637s0013, Araha.1084s0032, Araha.58702s0001, Araha.15429s0001, Araha.8483s0001, Araha.1610s0010, Araha.19845s0002, Araha.7166s0003, Araha.9637s0001, Araha.9836s0002, Araha.1929s0002, Araha.6542s0004, Araha.33992s0003, Araha.8671s0011, Araha.20846s0004, Araha.3659s0003, Araha.2816s0008, Araha.11408s0002,
Araha.1407s0036, Araha.47462s0001, Araha.19195s0002, Araha.5864s0001, Araha.6022s0016, Araha.21506s0002, Araha.1610s0009, Araha.1635s0008, Araha.1130s0003, Araha.7025s0006, Araha.27788s0004, Araha.12776s0014, Araha.26432s0002, Araha.25874s0012, Araha.65170s0008, Araha.19260s0002, Araha.0632s0004, Araha.30488s0002, Araha.38573s0001, Araha.13525s0012, Araha.1159s0007, Araha.2672s0001, Araha.25214s0003, Araha.42290s0002, Araha.26963s0001,
Araha.60579s0001, Araha.63303s0001, Araha.3362s0055, Araha.11756s0435, Araha.16433s0001, Araha.10429s0002, Araha.67616s0001, Araha.11451s0004, Araha.1184s0001, Araha.23987s0002, Araha.10219s0008, Araha.25909s0001, Araha.32726s0001, Araha.4378s0004, Araha.18068s0001, Araha.10529s0001, Araha.15563s0001, Araha.27544s0006, Araha.15205s0003, Araha.12533s0002, Araha.24635s0010, Araha.1657s0001, Araha.4747s0002, Araha.6022s0011, Araha.23810s0012,
Araha.22043s0002, Araha.3975s0008, Araha.15627s0006, Araha.0550s0010, Araha.1089s0005, Araha.15627s0026, Araha.46488s0001, Araha.17616s0008, Araha.0102s0003, Araha.3772s0003, Araha.3974s0006, Araha.19221s0001, Araha.25874s0013, Araha.9032s0006, Araha.3172s0002, Araha.24127s0019, Araha.3202s0012, Araha.9836s0001, Araha.6339s0004, Araha.1964s0003, Araha.4968s0006, Araha.53162s0001, Araha.9992s0007, Araha.12857s0006, Araha.48364s0001,
Araha.0550s0002, Araha.4414s0013, Araha.30488s0001, Araha.3284s0017, Araha.20624s0002, Araha.11756s0444, Araha.9429s0003, Araha.2214s0018, Araha.3696s0014, Araha.0650s0020, Araha.11841s0001, Araha.18948s0004, Araha.5556s0001, Araha.17553s0001, Araha.0253s0005, Araha.47829s0001, Araha.11312s0004, Araha.5579s0008, Araha.20468s0005, Araha.10772s0008, Araha.45936s0001, Araha.1657s0004, Araha.2506s0007, Araha.54390s0002, Araha.5635s0002,
Araha.1735s0008, Araha.28943s0005, Araha.19790s0002, Araha.7772s0001, Araha.16488s0013, Araha.11551s0021, Araha.30937s0001, Araha.17323s0001, Araha.21076s0008, Araha.60927s0001, Araha.22514s0004, Araha.17178s0004, Araha.10772s0007, Araha.19446s0001, Araha.13773s0004, Araha.9089s0012, Araha.3642s0004, Araha.1407s0035, Araha.17178s0003, Araha.2152s0010, Araha.55519s0002, Araha.19413s0003, Araha.3601s0002, Araha.4706s0029, Araha.6629s0003,
Araha.2722s0015, Araha.3539s0021, Araha.11756s0217, Araha.15276s0001, Araha.3696s0015, Araha.11756s0012
